Galactose metabolism in uncultured Gardnerella sp.
Subsystem of 293424.6 (emmamglass/bacterialvaginosis_interactions), a genome-scale metabolic model of uncultured Gardnerella sp.. It holds 5 reactions and 12 genes.
The model file names no subsystems; reactions are grouped by the subsystem or pathway that their identifiers have in BiGG, VMH, KEGG or MetaCyc, so a group may be only a fragment of its pathway.
The model names genes by KEGG entries, such as bbp:BBPR_0482. These are probably homologs, not this organism's own genes.

1. Lactose galactohydrolase, EC 3.2.1.108
   beta-Lactose + H2O <=> beta D-Galactose + ALPHA-D-GLUCOSE  (cytosol)
   Genes: bbp:BBPR_0482 or lrs:PX52LOC_03356 or bbi:BBIF_0507 or stv:V470_03170 or alus:STSP2_02529

2. Sucrose Alpha-Glucohydrolase, EC 3.2.1.10, 3.2.1.20, 3.2.1.26
   Sucrose + H2O <=> D-Fructose + ALPHA-D-GLUCOSE  (cytosol)
   Genes: gva:HMPREF0424_1332 or psn:Pedsa_0519

3. UDPglucose:alpha-D-galactose-1-phosphate uridylyltransferase, EC 2.7.7.12
   UDP-glucose + D-Galactose 1-phosphate <=> UDP-galactose + Glucose-1-phosphate  (cytosol)
   Genes: gvh:HMPREF9231_0439 or blo:BL1643

4. UDP-D-galactopyranose furanomutase, EC 5.4.99.9
   UDP-galactose <=> UDP-D-galacto-1,4-furanose  (cytosol)
   Genes: gva:HMPREF0424_1179 or agv:OJF2_40660

5. 4-epimerase, EC 5.1.3.2
   UDP-glucose <=> UDP-galactose  (cytosol)
   Genes: gvg:HMPREF0421_21174